# Solute transport > carrier-mediated transport > IT superfamily > phosphate transporter (PHO)

Organism: Fragaria vesca
Source: MapMan bin assignment (PLAZA 5.0)

Genes assigned to this bin (7):
FvH4_4g04040, FvH4_4g21230, FvH4_4g28410, FvH4_4g30900, FvH4_4g30930, FvH4_4g30940, FvH4_6g48060

Identifier: 24.2.7.4
Parent bin: Solute transport > carrier-mediated transport > IT superfamily
